MapMan bin: Amino acid metabolism > degradation > branched-chain amino acid > acyl-CoA dehydrogenase oxidation
Species: Acer truncatum
Database: MapMan bin assignment (PLAZA 5.0)
Identifier: 4.2.7.8
Parent bin: Amino acid metabolism > degradation > branched-chain amino acid
Child terms with annotated genes: Amino acid metabolism > degradation > branched-chain amino acid > acyl-CoA dehydrogenase oxidation > ETF electron transfer flavoprotein heterodimer (2); Amino acid metabolism > degradation > branched-chain amino acid > acyl-CoA dehydrogenase oxidation > electron transfer flavoprotein-ubiquinone oxidoreductase (ETF-QO) (1)

Amino acid metabolism > degradation > branched-chain amino acid > acyl-CoA dehydrogenase oxidation > ETF electron transfer flavoprotein heterodimer (2):
- Atru.chr2.3238
- Atru.chr4.2091

Amino acid metabolism > degradation > branched-chain amino acid > acyl-CoA dehydrogenase oxidation > electron transfer flavoprotein-ubiquinone oxidoreductase (ETF-QO) (1):
Atru.chr4.1256
